# Ascorbate and aldarate metabolism - Pichia kudriavzevii
KEGG pathway pkz00053
Organism: Pichia kudriavzevii (Eukaryotes > Fungi > Ascomycetes > Pichiomycetes)
Genes are placed on KEGG's reference pathway by orthology. The organism may not use every step.
Class: Metabolism > Carbohydrate metabolism

Reactions:
* D-Glucuronate <=> L-Gulonate. L-Gulonate + NADP+ <=> D-Glucuronate + NADPH + H+ (R01481, EC 1.1.1.2). Catalysed by alcohol dehydrogenase (NADP+): C5L36_0B12280, C5L36_0C00930, C5L36_0B00440, C5L36_0D04320, C5L36_0D04330.
* myo-Inositol => D-Glucuronate. myo-Inositol + Oxygen <=> D-Glucuronate + H2O (R01184, EC 1.13.99.1). Catalysed by inositol oxygenase: C5L36_0B01460.
* D-Glucuronolactone <=> D-Glucarate. D-Glucuronolactone + NAD+ + 2 H2O <=> D-Glucarate + NADH + H+ (R02957, EC 1.2.1.3). Catalysed by aldehyde dehydrogenase (NAD+): C5L36_0C09380, C5L36_0D00110, C5L36_0E03210, C5L36_0C08090, C5L36_0C02880, C5L36_0C06970.
* 2,5-Dioxopentanoate <=> 2-Oxoglutarate. 2,5-Dioxopentanoate + NADP+ + H2O <=> 2-Oxoglutarate + NADPH + H+ (R00264, EC 1.2.1.3). Catalysed by aldehyde dehydrogenase (NAD+): C5L36_0C09380, C5L36_0D00110, C5L36_0E03210, C5L36_0C08090, C5L36_0C02880, C5L36_0C06970.
* D-Arabinose <=> D-Arabinono-1,4-lactone. D-Arabinose + NAD+ <=> D-Arabinono-1,4-lactone + NADH + H+ (R01574, EC 1.1.1.116, 1.1.1.117). Catalysed by D-arabinose 1-dehydrogenase: C5L36_0C08510; D-arabinose 1-dehydrogenase: C5L36_0E01550.
* D-Arabinono-1,4-lactone => Dehydro-D-arabinono-1,4-lactone. D-Arabinono-1,4-lactone + Oxygen <=> Dehydro-D-arabinono-1,4-lactone + Hydrogen peroxide (R02715, EC 1.1.3.37). Catalysed by D-arabinono-1,4-lactone oxidase: C5L36_0E05670.
* D-Arabinose <=> D-Arabinono-1,4-lactone. D-Arabinose + NADP+ <=> D-Arabinono-1,4-lactone + NADPH + H+ (R01575, EC 1.1.1.117). Catalysed by D-arabinose 1-dehydrogenase: C5L36_0E01550.
